Glycerophospholipid metabolism - Candidatus Blochmannia vicinus (nom. nud.)
KEGG pathway bvx00564
Organism: Candidatus Blochmannia vicinus (nom. nud.) (Prokaryotes > Bacteria > Enterobacteria > Blochmanniella)
Genes are placed on KEGG's reference pathway by orthology. The organism may not use every step.
Class: Metabolism > Lipid metabolism

Phosphatidylethanolamine (PE) biosynthesis, PA => PS => PE (module M00093, complete in this genome)
Step 1: Phosphatidate => CDP-diacylglycerol. CTP + Phosphatidate <=> Diphosphate + CDP-diacylglycerol (R01799, EC 2.7.7.41). Catalysed by phosphatidate cytidylyltransferase: M9408_02995.
Step 2: CDP-diacylglycerol => Phosphatidylserine. CDP-diacylglycerol + L-Serine <=> CMP + Phosphatidylserine (R01800, EC 2.7.8.8). Catalysed by CDP-diacylglycerol---serine O-phosphatidyltransferase: pssA (M9408_01125).
Step 3: Phosphatidylserine => Phosphatidylethanolamine. Phosphatidylserine <=> Phosphatidylethanolamine + CO2 (R02055, EC 4.1.1.65). Catalysed by phosphatidylserine decarboxylase: asd (M9408_01935).

Further reactions
  sn-Glycerol 3-phosphate <=> Glycerone phosphate. sn-Glycerol 3-phosphate + NAD+ <=> Glycerone phosphate + NADH + H+ (R00842, EC 1.1.1.94). Catalysed by glycerol-3-phosphate dehydrogenase (NAD(P)+): gpsA (M9408_01400).
  1-Acyl-sn-glycerol 3-phosphate => Phosphatidate. Phosphatidate + CoA <=> 1-Acyl-sn-glycerol 3-phosphate + Acyl-CoA (R02241, EC 2.3.1.51). Catalysed by 1-acyl-sn-glycerol-3-phosphate acyltransferase: M9408_01895.
  sn-Glycerol 3-phosphate <=> Glycerone phosphate. sn-Glycerol 3-phosphate + NADP+ <=> Glycerone phosphate + NADPH + H+ (R00844, EC 1.1.1.94). Catalysed by glycerol-3-phosphate dehydrogenase (NAD(P)+): gpsA.
  sn-Glycerol 3-phosphate => 1-Acyl-sn-glycerol 3-phosphate. Acyl phosphate + sn-Glycerol 3-phosphate <=> 1-Acyl-sn-glycerol 3-phosphate + Orthophosphate (R12241, EC 2.3.1.275). Catalysed by acyl phosphate:glycerol-3-phosphate acyltransferase: plsY (M9408_01865).
  CDP-diacylglycerol => Phosphatidylglycerophosphate. CDP-diacylglycerol + sn-Glycerol 3-phosphate <=> CMP + Phosphatidylglycerophosphate (R01801, EC 2.7.8.5). Catalysed by CDP-diacylglycerol---glycerol-3-phosphate 3-phosphatidyltransferase: pgsA (M9408_00410).
  Phosphatidylglycerol => Cardiolipin. 2 Phosphatidylglycerol <=> Cardiolipin + Glycerol (R07390, EC 2.7.8.-). Catalysed by cardiolipin synthase A/B: cls (M9408_00505).

Other genes on the map
  M9408_02780: phosphatidylglycerophosphatase

Modules complete in this genome
  Phosphatidylethanolamine (PE) biosynthesis, PA => PS => PE (M00093)
